Organism: Paracoccus homiensis. Proteins placed by automatic annotation (unreviewed entries).

Sub-pathway: betaine aldehyde from choline (cytochrome c reductase route)
Step 1 of 1: choline dehydrogenase (EC 1.1.99.1). Genes: SAMN04489858_103215 (A0A1I0C8A7)
  choline + A = betaine aldehyde + AH2 [RHEA:17433]

Not placed at a step:
Other members. Genes: betI (SAMN04489858_103213, A0A1I0C8K1)

Pathway: betaine biosynthesis via choline pathway (amine and polyamine biosynthesis) in Paracoccus homiensis.
